Gut microbiome atlas model msp_0496: alpha-Linolenic acid metabolism
Organism: unclassified Lachnospiraceae (metagenomic species pangenome msp_0496)
3 reactions.
The model file names no subsystems; reactions are grouped by the subsystem or pathway that their identifiers have in BiGG, VMH, KEGG or MetaCyc, so a group may be only a fragment of its pathway.

reaction | equation | compartment | EC | gene rule | PMID
rxn07679 | H2O + trans-2-Enoyl-OPC8-CoA -> 3-Hydroxy-OPC8-CoA | cytosol | 4.2.1.17, 4.2.1.74 | - | -
rxn07683 | H2O + trans-2-Enoyl-OPC6-CoA -> 3-Hydroxy-OPC6-CoA | cytosol | 4.2.1.17, 4.2.1.74 | - | -
rxn07687 | H2O + trans-2-Enoyl-OPC4-CoA -> 3-Hydroxy-OPC4-CoA | cytosol | 4.2.1.17, 4.2.1.74 | - | -